IMP biosynthesis via salvage pathway in Acinetobacter baumannii AB0057

Class: Purine metabolism. Proteins placed by automatic annotation (unreviewed entries).

Sub-pathway: IMP from hypoxanthine
Step 1 of 1: hypoxanthine phosphoribosyltransferase (EC 2.4.2.8). Genes: AB57_0031 (A0A7U4DF38)
  IMP + diphosphate = hypoxanthine + 5-phospho-alpha-D-ribose 1-diphosphate [RHEA:17973]
  GMP + diphosphate = guanine + 5-phospho-alpha-D-ribose 1-diphosphate [RHEA:25424]
